# Carbon fixation pathways in prokaryotes - Mycolicibacterium goodii
KEGG pathway mgo00720
Organism: Mycolicibacterium goodii (Prokaryotes > Bacteria > Actinomycetota > Mycolicibacterium)
The steps and any description are KEGG's general ones. This genome's genes are matched to them by orthology.
Class: Metabolism > Energy metabolism

Phosphate acetyltransferase-acetate kinase pathway, acetyl-CoA => acetate (module M00579, complete in this genome):
(1) Acetyl-CoA <=> Acetyl phosphate. Acetyl-CoA + Orthophosphate <=> CoA + Acetyl phosphate (R00230, EC 2.3.1.8). Catalysed by phosphate acetyltransferase: AFA91_01440.
(2) Acetyl phosphate <=> Acetate. ATP + Acetate <=> ADP + Acetyl phosphate (R00315, EC 2.7.2.1). Catalysed by acetate kinase: AFA91_01435.

Reductive citrate cycle (Arnon-Buchanan cycle) (module M00173, partly present):
(1) Acetyl-CoA => Pyruvate. 2 Reduced ferredoxin + Acetyl-CoA + CO2 + 2 H+ <=> 2 Oxidized ferredoxin + Pyruvate + CoA (R01196, EC 1.2.7.11). Catalysed by 2-oxoglutarate/2-oxoacid ferredoxin oxidoreductase subunit alpha: AFA91_17325; 2-oxoglutarate/2-oxoacid ferredoxin oxidoreductase subunit beta: AFA91_17330.
(2) Pyruvate => Phosphoenolpyruvate. Reaction R00199 or R00206. No gene is listed for this step.
(3) Phosphoenolpyruvate => Oxaloacetate. Orthophosphate + Oxaloacetate <=> H2O + Phosphoenolpyruvate + CO2 (R00345, EC 4.1.1.31). Catalysed by phosphoenolpyruvate carboxylase: AFA91_24320.
Alternative to steps 2-3: Pyruvate => Oxaloacetate. ATP + Pyruvate + HCO3- <=> ADP + Orthophosphate + Oxaloacetate (R00344, EC 6.4.1.1). Catalysed by pyruvate carboxylase: AFA91_00010, AFA91_09215, AFA91_27430.
(4) Oxaloacetate => (S)-Malate. Reaction R00342. No gene is listed for this step.
(5) (S)-Malate <=> Fumarate. (S)-Malate <=> Fumarate + H2O (R01082, EC 4.2.1.2). Catalysed by fumarate hydratase, class I: AFA91_24940; fumarate hydratase, class II: aspA (AFA91_14425).
(6) Fumarate <=> Succinate. Quinone + Succinate <=> Hydroquinone + Fumarate (R02164, EC 1.3.5.1). Catalysed by succinate dehydrogenase flavoprotein subunit: sdhA (AFA91_09020), AFA91_30455, AFA91_30605; succinate dehydrogenase iron-sulfur subunit: AFA91_09015, AFA91_30610; succinate dehydrogenase cytochrome b subunit: AFA91_30595; succinate dehydrogenase membrane anchor subunit: AFA91_30600.
(7) Succinate => Succinyl-CoA. ATP + Succinate + CoA <=> ADP + Orthophosphate + Succinyl-CoA (R00405, EC 6.2.1.5). Catalysed by succinyl-CoA synthetase alpha subunit: AFA91_13035; succinyl-CoA synthetase beta subunit: AFA91_13030.
(8) Succinyl-CoA => 2-Oxoglutarate. 2 Reduced ferredoxin + Succinyl-CoA + CO2 + 2 H+ <=> 2 Oxidized ferredoxin + 2-Oxoglutarate + CoA (R01197, EC 1.2.7.11, 1.2.7.3). Catalysed by 2-oxoglutarate/2-oxoacid ferredoxin oxidoreductase subunit alpha: AFA91_17325; 2-oxoglutarate/2-oxoacid ferredoxin oxidoreductase subunit beta: AFA91_17330.
(9) 2-Oxoglutarate => Isocitrate. Isocitrate + NADP+ <=> 2-Oxoglutarate + CO2 + NADPH + H+ (R00267, EC 1.1.1.42). Catalysed by isocitrate dehydrogenase: AFA91_30680.
(10) Isocitrate => cis-Aconitate. Isocitrate <=> cis-Aconitate + H2O (R01900, EC 4.2.1.3). Catalysed by aconitate hydratase A / 2-methylisocitrate dehydratase: AFA91_23235, acnA (AFA91_24145), AFA91_33095.
(11) cis-Aconitate => Citrate. Citrate <=> cis-Aconitate + H2O (R01325, EC 4.2.1.3). Catalysed by aconitate hydratase A / 2-methylisocitrate dehydratase: AFA91_23235, acnA, AFA91_33095.
(12) Citrate => (3S)-Citryl-CoA. Reaction R01322. No gene is listed for this step.
(13) (3S)-Citryl-CoA => Oxaloacetate + Acetyl-CoA. Reaction R00354. No gene is listed for this step.

Further reactions:
Acetyl-CoA => Malonyl-CoA. ATP + Acetyl-CoA + HCO3- <=> ADP + Orthophosphate + Malonyl-CoA (R00742, EC 6.4.1.2). Catalysed by acetyl-CoA carboxylase biotin carboxyl carrier protein: AFA91_29375.
(S)-Methylmalonyl-CoA => (R)-Methylmalonyl-CoA. (R)-Methylmalonyl-CoA <=> (S)-Methylmalonyl-CoA (R02765, EC 5.1.99.1). Catalysed by methylmalonyl-CoA/ethylmalonyl-CoA epimerase: AFA91_15895.
(R)-Methylmalonyl-CoA <=> Succinyl-CoA (R00833, EC 5.4.99.2). Catalysed by methylmalonyl-CoA mutase: AFA91_24065, AFA91_24070; methylmalonyl-CoA mutase, N-terminal domain: AFA91_16105; methylmalonyl-CoA mutase, C-terminal domain: AFA91_16110.
2-Methylfumaryl-CoA <=> 3-Methylfumaryl-CoA (R09283, EC 5.4.1.3). Catalysed by 2-methylfumaryl-CoA isomerase: AFA91_27155.
Acetoacetyl-CoA => Acetyl-CoA. 2 Acetyl-CoA <=> CoA + Acetoacetyl-CoA (R00238, EC 2.3.1.9). Catalysed by acetyl-CoA C-acetyltransferase: AFA91_08810, AFA91_09690, AFA91_11140, AFA91_12080, AFA91_13050, AFA91_14265, AFA91_15900, AFA91_19315, AFA91_20135, AFA91_21830, AFA91_28220, AFA91_28245, AFA91_29440.
10-Formyltetrahydrofolate => 5,10-Methenyltetrahydrofolate. 5,10-Methenyltetrahydrofolate + H2O <=> 10-Formyltetrahydrofolate + H+ (R01655, EC 3.5.4.9). Catalysed by methylenetetrahydrofolate dehydrogenase (NADP+) / methenyltetrahydrofolate cyclohydrolase: AFA91_30720.
5,10-Methenyltetrahydrofolate => 5,10-Methylenetetrahydrofolate. 5,10-Methylenetetrahydrofolate + NADP+ <=> 5,10-Methenyltetrahydrofolate + NADPH (R01220, EC 1.5.1.5). Catalysed by methylenetetrahydrofolate dehydrogenase (NADP+) / methenyltetrahydrofolate cyclohydrolase: AFA91_30720.
Acetate => Acetyl-CoA. ATP + Acetate + CoA <=> AMP + Diphosphate + Acetyl-CoA (R00235, EC 6.2.1.1). Catalysed by acetyl-CoA synthetase: AFA91_01790, AFA91_03130, AFA91_09780, AFA91_12420.

Modules complete in this genome:
Phosphate acetyltransferase-acetate kinase pathway, acetyl-CoA => acetate (M00579)
